TRNA-queuosine biosynthesis in Celeribacter persicus

Class: tRNA modification. Proteins placed by automatic annotation (unreviewed entries).

Member: preQ1 synthase (EC 1.7.1.13). Genes: queF (C8N42_10477, A0A2T5HS76)
  7-aminomethyl-7-carbaguanine + 2 NADP(+) = 7-cyano-7-carbaguanine + 2 NADPH + 3 H(+) [RHEA:13409]
Member: tRNA-guanosine(34) preQ1 transglycosylase (EC 2.4.2.29). Genes: tgt (C8N42_113104, A0A2T5HBK7)
  7-aminomethyl-7-carbaguanine + guanosine(34) in tRNA = 7-aminomethyl-7-carbaguanosine(34) in tRNA + guanine [RHEA:24104]
Member: S-adenosylmethionine:tRNA ribosyltransferase-isomerase (EC 2.4.99.17). Genes: queA (C8N42_104218, A0A2T5HSK7)
  7-aminomethyl-7-carbaguanosine(34) in tRNA + S-adenosyl-L-methionine = epoxyqueuosine(34) in tRNA + adenine + L-methionine + 2 H(+) [RHEA:32155]
Member: epoxyqueuosine reductase (EC 1.17.99.6). Genes: queG (C8N42_1109, A0A2T5HEZ1)
  epoxyqueuosine(34) in tRNA + AH2 = queuosine(34) in tRNA + A + H2O [RHEA:32159]
